TACR3
Organism: Gallus gallus

Ligands in cell-cell communication lists:
1. TAC1: listed by ConnectomeDB2025; inferred from the human pair; PMID 11226387